Pyruvate fermentation in Anaerorhabdus furcosa

Class: Fermentation. Proteins placed by automatic annotation (unreviewed entries).

Sub-pathway: formate from pyruvate
Step 1 of 1: formate C-acetyltransferase (EC 2.3.1.54). Genes: SAMN02745191_0581 (A0A1T4KKK3)
  formate + acetyl-CoA = pyruvate + CoA [RHEA:11844]
